# Styrene degradation - Chitinophaga pinensis
KEGG pathway cpi00643
Organism: Chitinophaga pinensis (Prokaryotes > Bacteria > Bacteroidota > Chitinophaga)
The steps and any description are KEGG's general ones. This genome's genes are matched to them by orthology.
Class: Metabolism > Xenobiotics biodegradation and metabolism

Reactions
  Homogentisate => 4-Maleylacetoacetate. Homogentisate + Oxygen <=> 4-Maleylacetoacetate (R02519, EC 1.13.11.5). Catalysed by homogentisate 1,2-dioxygenase: Cpin_5427.
  4-Fumarylacetoacetate => Fumarate + Acetoacetate. Acetoacetate + Fumarate <=> 4-Fumarylacetoacetate + H2O (R01364, EC 3.7.1.2). Catalysed by fumarylacetoacetate (FAA) hydrolase: Cpin_0499.
